One subsystem of EMBL GEMs Deinococcus ficus DSM 19119, a genome-scale metabolic model of Deinococcus ficus DSM 19119: 4 reactions and 1 gene.
The model file names no subsystems; reactions are grouped by the subsystem or pathway that their identifiers have in BiGG, VMH, KEGG or MetaCyc, so a group may be only a fragment of its pathway.

1. Betaine-aldehyde dehydrogenase, EC 1.2.1.8
   Betaine aldehyde + H2O + NAD+ -> Glycine betaine + 2 H+ + NADH  (cytosol)

2. Glycine-cleavage complex, EC 1.4.4.2
   Glycine + H+ + Lipoylprotein -> CO2 + S Aminomethyldihydrolipoylprotein  (cytosol)

3. Dihydrolipoamide dehydrogenase
   NAD+ + Dihydrolipoyl carrier protein LarG -> H+ + NADH + Lipoyl carrier protein LarG  (cytosol)

4. SER AL, EC 4.3.1.19
   L-Serine -> H+ + Pyruvate + Ammonia  (cytosol)
   Genes: WP_027463025.1

Subsystem: Glycine, serine and threonine metabolism